Cytoskeleton organisation > microfilament network > myosin microfilament-based motor protein activities > myosin adaptor protein (MadA)
Magnolia biondii, MapMan bin assignment (PLAZA 5.0)

Identifier: 20.2.4.4
Parent bin: Cytoskeleton organisation > microfilament network > myosin microfilament-based motor protein activities

Genes assigned to this bin (3):
- MBI03_g17684_MAGBIO
- MBI15_g31030_MAGBIO
- MBI17_g12497_MAGBIO
